One subsystem of 2763662.3 (emmamglass/ProbioticsAndWomensHealth), a genome-scale metabolic model of Yeguia hominis: 3 reactions and 8 genes.
The model file names no subsystems; reactions are grouped by the subsystem or pathway that their identifiers have in BiGG, VMH, KEGG or MetaCyc, so a group may be only a fragment of its pathway.
The model names genes by KEGG entries, such as coh:EAV92_06140. These are probably homologs, not this organism's own genes.

1. ATP:sedoheptulose 7-phosphate, EC 2.7.1.14
   beta-D-Sedoheptulose + ATP <=> Sedoheptulose7-phosphate + ADP + H+  (cytosol)
   Genes: coh:EAV92_06140

2. Transketolase, Putative, EC 2.2.1.1
   D-fructose-6-phosphate + Glyceraldehyde3-phosphate <=> D-Xylulose5-phosphate + D-Erythrose4-phosphate  (cytosol)
   Genes: cpas:Clopa_0950 or anr:Ana3638_16345 or cpas:Clopa_0951 or apv:Apar_0129 or anr:Ana3638_16340

3. Sedoheptulose 1,7-Bisphosphate D-Glyceraldehyde-3-Phosphate-Lyase, EC 4.1.2.-, 4.1.2.13
   D-Erythrose4-phosphate + Glycerone-phosphate <=> Sedoheptulose 1,7-bisphosphate  (cytosol)
   Genes: clb:Clo1100_2660 or csci:HDCHBGLK_00654

Genes: clb:Clo1100_2660, csci:HDCHBGLK_00654, coh:EAV92_06140, cpas:Clopa_0950, anr:Ana3638_16345, cpas:Clopa_0951, apv:Apar_0129, anr:Ana3638_16340

Subsystem: Carbon fixation in photosynthetic organisms